# Nub1
Organism: Rattus norvegicus (translated from human by orthology)
Evidence: text mining, prediction, high-throughput screens or automatic expansion of pathway diagrams; not curated as such by hand
Identifier: A0A8I5Y4X4

Text-mined or predicted regulation:
Transcription factors without a cited paper, each regulates transcription of Nub1: A0A8I5ZMQ8, Egr1, Ets1, Fos, Foxa1, Gata3, Hnf4a [PAZAR, DoRothEA confidence D]; F7EYG9 [ENCODE-proximal, ReMap, DoRothEA confidence D]; Irf1, Setdb1 [ReMap, DoRothEA confidence D]; Irf2 [ARACNe-GTEx, ReMap, DoRothEA confidence C]; Zfp263 [ARACNe-GTEx, PAZAR, DoRothEA confidence D]